# Cell cycle organisation > mitosis and meiosis > meiotic recombination > meiotic crossover > class II interference-insensitive crossover pathway > MUS81-independent pathway

Organism: Lactuca sativa
Source: MapMan bin assignment (PLAZA 5.0)

Cell cycle organisation > mitosis and meiosis > meiotic recombination > meiotic crossover > class II interference-insensitive crossover pathway > MUS81-independent pathway > endonuclease (FAN1) (1):
- Lsat_1_v5_gn_1_69581

Cell cycle organisation > mitosis and meiosis > meiotic recombination > meiotic crossover > class II interference-insensitive crossover pathway > MUS81-independent pathway > meiotic crossover formation factor (FANCD2) (1):
- Lsat_1_v5_gn_2_66140

Cell cycle organisation > mitosis and meiosis > meiotic recombination > meiotic crossover > class II interference-insensitive crossover pathway > MUS81-independent pathway > crosslink repair helicase (HRQ1) (2):
- Lsat_1_v5_gn_4_113721
- Lsat_1_v5_gn_1_69000

Identifier: 13.3.5.5.2.2
Parent bin: Cell cycle organisation > mitosis and meiosis > meiotic recombination > meiotic crossover > class II interference-insensitive crossover pathway
Child terms with annotated genes: Cell cycle organisation > mitosis and meiosis > meiotic recombination > meiotic crossover > class II interference-insensitive crossover pathway > MUS81-independent pathway > endonuclease (FAN1) (1); Cell cycle organisation > mitosis and meiosis > meiotic recombination > meiotic crossover > class II interference-insensitive crossover pathway > MUS81-independent pathway > meiotic crossover formation factor (FANCD2) (1); Cell cycle organisation > mitosis and meiosis > meiotic recombination > meiotic crossover > class II interference-insensitive crossover pathway > MUS81-independent pathway > crosslink repair helicase (HRQ1) (2)
